IMP biosynthesis via de novo pathway in Thermococcus celer Vu 13 = JCM 8558

Class: Purine metabolism. Proteins placed by automatic annotation (unreviewed entries).

Sub-pathway: N(1)-(5-phospho-D-ribosyl)glycinamide from 5-phospho-alpha-D-ribose 1-diphosphate
Step 1 of 2: amidophosphoribosyltransferase (EC 2.4.2.14). Genes: purF (A3L02_01400, A0A218P082)
  5-phospho-beta-D-ribosylamine + L-glutamate + diphosphate = 5-phospho-alpha-D-ribose 1-diphosphate + L-glutamine + H2O [RHEA:14905]
Step 2 of 2: phosphoribosylamine--glycine ligase (EC 6.3.4.13). Genes: purD (A3L02_01425, A0A218P069)
  5-phospho-beta-D-ribosylamine + glycine + ATP = N(1)-(5-phospho-beta-D-ribosyl)glycinamide + ADP + phosphate + H(+) [RHEA:17453]

Sub-pathway: N(2)-formyl-N(1)-(5-phospho-D-ribosyl)glycinamide from N(1)-(5-phospho-D-ribosyl)glycinamide (formate route)
Step 1 of 1: phosphoribosylglycinamide formyltransferase 2 (EC 6.3.1.21). Genes: purT (A3L02_01415, A0A218P096)
  N(1)-(5-phospho-beta-D-ribosyl)glycinamide + formate + ATP = N(2)-formyl-N(1)-(5-phospho-beta-D-ribosyl)glycinamide + ADP + phosphate + H(+) [RHEA:24829]

Sub-pathway: 5-amino-1-(5-phospho-D-ribosyl)imidazole from N(2)-formyl-N(1)-(5-phospho-D-ribosyl)glycinamide
Step 1 of 2: phosphoribosylformylglycinamidine synthase (EC 6.3.5.3). Genes: purS (A3L02_01435, A0A218P080), purL (A3L02_01490, A0A218P091)
  N(2)-formyl-N(1)-(5-phospho-beta-D-ribosyl)glycinamide + L-glutamine + ATP + H2O = 2-formamido-N(1)-(5-O-phospho-beta-D-ribosyl)acetamidine + L-glutamate + ADP + phosphate + H(+) [RHEA:17129]
Step 1 of 2: phosphoribosylformylglycinamidine synthase (EC 6.3.5.3); glutaminase (EC 3.5.1.2). Genes: purQ (A3L02_01440, A0A218P063)
  N(2)-formyl-N(1)-(5-phospho-beta-D-ribosyl)glycinamide + L-glutamine + ATP + H2O = 2-formamido-N(1)-(5-O-phospho-beta-D-ribosyl)acetamidine + L-glutamate + ADP + phosphate + H(+) [RHEA:17129]
  L-glutamine + H2O = L-glutamate + NH4(+) [RHEA:15889]
Step 2 of 2: phosphoribosylformylglycinamidine cyclo-ligase (EC 6.3.3.1). Genes: purM (A3L02_01410, A0A218P057)
  2-formamido-N(1)-(5-O-phospho-beta-D-ribosyl)acetamidine + ATP = 5-amino-1-(5-phospho-beta-D-ribosyl)imidazole + ADP + phosphate + H(+) [RHEA:23032]

Sub-pathway: 5-amino-1-(5-phospho-D-ribosyl)imidazole-4-carboxylate from 5-amino-1-(5-phospho-D-ribosyl)imidazole (N5-CAIR route)
Step 2 of 2: 5-(carboxyamino)imidazole ribonucleotide mutase (EC 5.4.99.18). Genes: purE (A3L02_01420, A0A218P050)
  5-carboxyamino-1-(5-phospho-D-ribosyl)imidazole + H(+) = 5-amino-1-(5-phospho-D-ribosyl)imidazole-4-carboxylate [RHEA:13193]

Sub-pathway: 5-amino-1-(5-phospho-D-ribosyl)imidazole-4-carboxamide from 5-amino-1-(5-phospho-D-ribosyl)imidazole-4-carboxylate
Step 1 of 2: phosphoribosylaminoimidazolesuccinocarboxamide synthase (EC 6.3.2.6). Genes: purC (A3L02_01405, A0A218P060)
  5-amino-1-(5-phospho-D-ribosyl)imidazole-4-carboxylate + L-aspartate + ATP = (2S)-2-[5-amino-1-(5-phospho-beta-D-ribosyl)imidazole-4-carboxamido]succinate + ADP + phosphate + 2 H(+) [RHEA:22628]
Step 2 of 2: adenylosuccinate lyase (EC 4.3.2.2). Genes: A3L02_03150 (A0A218P135)
  N(6)-(1,2-dicarboxyethyl)-AMP = fumarate + AMP [RHEA:16853]
  (2S)-2-[5-amino-1-(5-phospho-beta-D-ribosyl)imidazole-4-carboxamido]succinate = 5-amino-1-(5-phospho-beta-D-ribosyl)imidazole-4-carboxamide + fumarate [RHEA:23920]

Sub-pathway: 5-formamido-1-(5-phospho-D-ribosyl)imidazole-4-carboxamide from 5-amino-1-(5-phospho-D-ribosyl)imidazole-4-carboxamide (formate route)
Step 1 of 1: formate--phosphoribosylaminoimidazolecarboxamide ligase (EC 6.3.4.23). Genes: purP (A3L02_01515, A0A218P077)
  5-amino-1-(5-phospho-beta-D-ribosyl)imidazole-4-carboxamide + formate + ATP = 5-formamido-1-(5-phospho-D-ribosyl)imidazole-4-carboxamide + ADP + phosphate [RHEA:24836]

Sub-pathway: IMP from 5-formamido-1-(5-phospho-D-ribosyl)imidazole-4-carboxamide
Step 1 of 1: IMP cyclohydrolase (EC 3.5.4.10). Genes: purO (A3L02_01965, A0A218P0H2)
  IMP + H2O = 5-formamido-1-(5-phospho-D-ribosyl)imidazole-4-carboxamide [RHEA:18445]

Not placed at a step:
Other members. Genes: A3L02_01975 (A0A218P0F6)
